# Ascorbate and aldarate metabolism - Tepidiforma flava
KEGG pathway tfla00053
Organism: Tepidiforma flava (Prokaryotes > Bacteria > Chloroflexota > Tepidiforma)
Derived from the reference map by orthology, which does not show that the pathway is active here.
Class: Metabolism > Carbohydrate metabolism

[Reactions]
UDP-glucose => UDP-glucuronate. UDP-glucose + H2O + 2 NAD+ <=> UDP-glucuronate + 2 NADH + 2 H+ (R00286, EC 1.1.1.22). Catalysed by UDPglucose 6-dehydrogenase: O0235_02880.
L-Gulonate <=> L-Gulono-1,4-lactone. L-Gulono-1,4-lactone + H2O <=> L-Gulonate (R02933, EC 3.1.1.17). Catalysed by gluconolactonase: O0235_12270.
